A KEGG organism pathway
Organism: Garra rufa (doctor fish) (Eukaryotes > Animals > Fishes > Cypriniformes)
The steps and any description are KEGG's general ones. This genome's genes are matched to them by orthology.

[Interactions and regulation (reference wiring, genes placed by orthology)]
  141292599 [RAD50] binds mre11a.
  141292599 [RAD50] is linked to nbn (relation type not given).
  brip1 binds topbp1.
  babam1 binds brcc3 and abraxas1.
  babam1 is linked to uimc1 (relation type not given).
  palb2 binds brca2.
  brca2 binds sem1.

[Genes]
  pnpt1 (141326520): polyribonucleotide nucleotidyltransferase [K00962; EC 2.7.7.8]
  141295447: cyclin-dependent kinase 1 [K02087; EC 2.7.11.22, 2.7.11.23]
  141295482: cyclin-dependent kinase 1 [K02087; EC 2.7.11.22, 2.7.11.23]
  cdk2 (141293501): cyclin-dependent kinase 2 [K02206; EC 2.7.11.22]
  mcm7 (141288421): DNA replication licensing factor MCM7 [K02210; EC 5.6.2.3]
  mcm4 (141300696): DNA replication licensing factor MCM4 [K02212; EC 5.6.2.3]
  chek1 (141292628): serine/threonine-protein kinase CHEK1 [K02216; EC 2.7.11.1]
  pold1 (141320214): DNA polymerase delta subunit 1 [K02327; EC 2.7.7.7]
  pold2 (141287434): DNA polymerase delta subunit 2 [K02328]
  mcm2 (141338418): DNA replication licensing factor MCM2 [K02540; EC 5.6.2.3]
  mcm3 (141283155): DNA replication licensing factor MCM3 [K02541; EC 5.6.2.3]
  mcm3l (141283378): DNA replication licensing factor MCM3 [K02541; EC 5.6.2.3]
  mcm6l (141343725): DNA replication licensing factor MCM6 [K02542; EC 5.6.2.3]
  141344389: DNA replication licensing factor MCM6 [K02542; EC 5.6.2.3]
  mcm6 (141347045): DNA replication licensing factor MCM6 [K02542; EC 5.6.2.3]
  rad1 (141285115): cell cycle checkpoint protein [K02830; EC 3.1.11.2]
  ssbp1 (141333593): single-strand DNA-binding protein [K03111]
  top3b (141334881): DNA topoisomerase III [K03165; EC 5.6.2.1]
  pold3 (141292501): DNA polymerase delta subunit 3 [K03504]
  pold4 (141337499): DNA polymerase delta subunit 4 [K03505]
  141331839: tumor protein p53 [K04451]
  tp53 (141335053): tumor protein p53 [K04451]
  rad51 (141283391): DNA repair protein RAD51 [K04482]
  atm (141284392): serine-protein kinase ATM [K04728; EC 2.7.11.1]
  atr (141344549): serine/threonine-protein kinase ATR [K06640; EC 2.7.11.1]
  chek2 (141335680): serine/threonine-protein kinase CHEK2 [K06641; EC 2.7.11.1]
  rad17 (141335391): cell cycle checkpoint protein [K06662]
  rpa1 (141284735): replication factor A1 [K07466]
  mlh1 (141325182): DNA mismatch repair protein MLH1 [K08734]
  brca2 (141284758): breast cancer 2 susceptibility protein [K08775]
  mus81 (141332175): crossover junction endonuclease MUS81 [K08991; EC 3.1.22.-]
  slx4 (141338717): structure-specific endonuclease subunit SLX4 (BTB/POZ domain-containing protein 12) [K10484]
  ube2nb (141333115): ubiquitin-conjugating enzyme E2 N [K10580; EC 2.3.2.23]
  ube2na (141345202): ubiquitin-conjugating enzyme E2 N [K10580; EC 2.3.2.23]
  herc2 (141346343): E3 ubiquitin-protein ligase HERC2 [K10595; EC 2.3.2.26]
  rad18 (141347386): E3 ubiquitin-protein ligase RAD18 [K10627; EC 2.3.2.27]
  bard1 (141340267): BRCA1-associated RING domain protein 1 [K10683]
  ube2v1 (141284605): ubiquitin-conjugating enzyme E2 variant [K10704]
  ube2v2 (141300729): ubiquitin-conjugating enzyme E2 variant [K10704]
  topbp1 (141300427): topoisomerase (DNA) II binding protein 1 [K10728]
  rpa3 (141289490): replication factor A3 [K10740]
  dna2 (141326313): DNA replication ATP-dependent helicase/nuclease Dna2 [K10742; EC 5.6.2.3, 3.1.-.-]
  lig1 (141344139): DNA ligase 1 [K10747; EC 6.5.1.1, 6.5.1.6, 6.5.1.7]
  mre11a (141284775): double-strand break repair protein MRE11 [K10865]
  141292599: DNA repair protein RAD50 [K10866; EC 3.6.-.-]
  nbn (141342390): nibrin [K10867]
  rad51c (141299743): RAD51-like protein 2 [K10870]
  rad51d (141335162): RAD51-like protein 3 [K10871]
  rad54l (141346674): DNA repair and recombination protein RAD54 and RAD54-like protein [K10875; EC 5.6.2.-]
  rad54b (141343188): DNA repair and recombination protein RAD54B [K10877; EC 5.6.2.-]
  xrcc2 (141300001): DNA-repair protein XRCC2 [K10879]
  xrcc3 (141283681): DNA-repair protein XRCC3 [K10880]
  sem1 (141290071): 26 proteasome complex subunit DSS1 [K10881]
  palb2 (141337050): partner and localizer of BRCA2 [K10897]
  recql5 (141338357): ATP-dependent DNA helicase Q5 [K10902; EC 5.6.2.4]
  hus1 (141300889): HUS1 checkpoint protein [K10903]
  atrip (141339081): ATR interacting protein [K10905]
  rmi1 (141287496): RecQ-mediated genome instability protein 1 [K10990]
  rad9a (141288362): cell cycle checkpoint control protein RAD9A [K10994; EC 3.1.11.2]
  macroh2a1 (141292341): (RefSeq) core histone macro-H2A.1 isoform X1 [K11251]
  h2ax1 (141299112): (RefSeq) H2A.X variant histone family member 1 [K11251]
  h2az2b (141299469): (RefSeq) H2A.Z variant histone 2b [K11251]
  141301100: histone H2A-like [K11251]
  141301101: histone H2A-like [K11251]
  141301232: uncharacterized protein [K11251]
  141301592: uncharacterized protein [K11251]
  141301602: uncharacterized protein [K11251]
  141301691: uncharacterized protein [K11251]
  141302080: histone H2A-like [K11251]
  141302107: LOW QUALITY PROTEIN: uncharacterized protein [K11251]
  141302108: uncharacterized protein [K11251]
  141317072: histone H2A-like [K11251]
  141317368: histone H2A-like [K11251]
  141317373: histone H2A-like [K11251]
  141317374: histone H2A-like [K11251]
  macroh2a2 (141325484): (RefSeq) core histone macro-H2A.2 [K11251]
  141330785: uncharacterized protein [K11251]
  141330790: histone H2A [K11251]
  141330791: histone H2A [K11251]
  141330798: uncharacterized protein [K11251]
  141330799: uncharacterized protein [K11251]
  141330860: histone H2A-like [K11251]
  141331775: histone H2A [K11251]
  141331776: histone H2A-like [K11251]
  141332000: histone H2A.Z-like [K11251]
  141332351: histone H2A-like [K11251]
  h2ax (141334716): (RefSeq) histone H2AX [K11251]
  h2az2a (141335327): (RefSeq) histone H2A.V [K11251]
  h2af1al (141336752): (RefSeq) H2A histone family member 1a like [K11251]
  pds5b (141284261): sister chromatid cohesion protein PDS5 [K11267]
  pds5a (141336028): sister chromatid cohesion protein PDS5 [K11267]
  141300686: histone H1.0-like [K11275]
  141301098: histone H1-like [K11275]
  141302112: histone H1-like [K11275]
  141330786: histone H1-like [K11275]
  141330800: histone H1-like [K11275]
  141331428: histone H1-like [K11275]
  141331854: histone H1-like [K11275]
  141331938: histone H1-like [K11275]
  141332446: histone H1.5-like [K11275]
  histh1l1 (141334975): histone H1 like1 [K11275]
  brcc3 (141292885): BRCA1/BRCA2-containing complex subunit 3 [K11864; EC 3.4.19.-]
  slx1b (141332370): structure-specific endonuclease subunit SLX1 [K15078; EC 3.6.1.-]
  pif1 (141344929): ATP-dependent DNA helicase PIF1 [K15255; EC 5.6.2.3]
  141333728: holliday junction resolvase GEN1/YEN1 [K15338; EC 3.1.-.-]
  brip1 (141285051): fanconi anemia group J protein [K15362; EC 5.6.2.3]
  pias4a (141338445): E3 SUMO-protein ligase PIAS4 [K16065; EC 2.3.2.27]
  141343798: E3 SUMO-protein ligase PIAS4 [K16065; EC 2.3.2.27]
  pias4b (141344849): E3 SUMO-protein ligase PIAS4 [K16065; EC 2.3.2.27]
  abraxas1 (141292758): BRCA1-A complex subunit Abraxas [K20774]
  uimc1 (141292345): BRCA1-A complex subunit RAP80 [K20775]
  babam1 (141293878): BRISC and BRCA1-A complex member 1 [K20776]
  mdc1 (141342994): mediator of DNA damage checkpoint protein 1 [K20780]
  tp53bp1 (141331077): tumor suppressor p53-binding protein 1 [K20915]
  nsmce2 (141342657): E3 SUMO-protein ligase NSE2 [K22756; EC 2.3.2.-]
  fignl1 (141326409): fidgetin-like protein 1 [K22766; EC 5.6.2.-]
  smc5 (141299149): structural maintenance of chromosomes protein 5 [K22803]
  141300290: DNA repair-scaffolding protein [K22806]
  ndnl2 (141291499): non-structural maintenance of chromosomes element 3 [K22823]
  nsmce4a (141326234): non-structural maintenance of chromosomes element 4 [K22825]

Name of this pathway: Homologous recombination - Garra rufa (doctor fish)
KEGG pathway grf03440
Class: Genetic Information Processing > Replication and repair
